Organism: Temnothorax curvispinosus. Proteins placed by automatic annotation (unreviewed entries).

Member: L-serine-phosphatidylethanolamine phosphatidyltransferase (EC 2.7.8.29). Genes: LOC112464115 (A0A6J1R0R2)
  a 1,2-diacyl-sn-glycero-3-phosphoethanolamine + L-serine = a 1,2-diacyl-sn-glycero-3-phospho-L-serine + ethanolamine [RHEA:27606]

Pathway: phosphatidylserine biosynthesis (phospholipid metabolism) in Temnothorax curvispinosus.
